Organism: Pseudonocardia hierapolitana. Proteins placed by automatic annotation (unreviewed entries).

Sub-pathway: D-glyceraldehyde 3-phosphate and acetaldehyde from 2-deoxy-alpha-D-ribose 1-phosphate
Step 2 of 2: deoxyribose-phosphate aldolase (EC 4.1.2.4). Genes: deoC (FHX44_117370, A0A561T2U4)
  2-deoxy-D-ribose 5-phosphate = D-glyceraldehyde 3-phosphate + acetaldehyde [RHEA:12821]

Pathway: 2-deoxy-D-ribose 1-phosphate degradation (carbohydrate degradation) in Pseudonocardia hierapolitana.
